Polypeptide chain elongation in Caenibius tardaugens NBRC 16725

Class: Protein biosynthesis. Proteins placed by automatic annotation (unreviewed entries).

Other members. Genes: efp (NT2_01_00850, U2YHH3)
